Organism: Calamus simplicifolius
Source: MapMan bin assignment (PLAZA 5.0)

Regulator (1):
CALSI_Maker00003032

Co-regulator (1):
CALSI_Maker00030744

BHLH-Ib-class regulator (1):
CALSI_Maker00025644

MapMan bin: Nutrient uptake > metal homeostasis > copper > regulation
Identifier: 25.4.3.1
Parent bin: Nutrient uptake > metal homeostasis > copper
Child terms with annotated genes: Nutrient uptake > metal homeostasis > copper > regulation > copper homeostasis regulator (SPL7) (1); Nutrient uptake > metal homeostasis > copper > regulation > copper homeostasis co-regulator (KIN17) (1); Nutrient uptake > metal homeostasis > copper > regulation > bHLH-Ib-class iron/copper homeostasis regulator (1)
